9749 (GEMsforTrophicLevels): Carnitine shuttle (mitochondrial)
Organism: Delphinapterus leucas
112 reactions and 7 genes.

- CoA + O-butanoylcarnitine <-> butyryl-CoA + L-carnitine in the mitochondria. HMR_0161 (EC 2.3.1.7), encoded by CRAT or CPT2. PMID 12133002, 4475632, 5810070.
- L-carnitine [cytosol] + O-butanoylcarnitine [mitochondria] <-> L-carnitine [mitochondria] + O-butanoylcarnitine [cytosol]. HMR_0160, encoded by SLC25A20. PMID 14598172, 18406340, 6361812, 8132483, 1735445, 1988962, 2351134, 2355017, 7892212.
- L-carnitine [mitochondria] + L-octanoylcarnitine [cytosol] <-> L-carnitine [cytosol] + L-octanoylcarnitine [mitochondria]. HMR_0162, encoded by SLC25A20. PMID 14598172, 18406340, 6361812, 8132483, 1735445, 1988962, 2351134, 2355017, 7892212.
- L-carnitine [cytosol] + O-propanoylcarnitine [mitochondria] <-> L-carnitine [mitochondria] + O-propanoylcarnitine [cytosol]. HMR_2596, encoded by SLC25A29 or SLC25A20. PMID 14598172, 18406340, 6361812, 8132483, 1735445, 1988962, 2351134, 2355017, 7892212.
- CoA + L-octanoylcarnitine <-> L-carnitine + octanoyl-CoA in the mitochondria. HMR_0163 (EC 2.3.1.137), encoded by CROT. PMID 1735445, 1988962, 2355017, 6361812, 7892212.
- L-carnitine [mitochondria] + O-acetylcarnitine [cytosol] -> L-carnitine [cytosol] + O-acetylcarnitine [mitochondria]. HMR_2592, encoded by SLC25A29 or SLC25A20. PMID 14598172, 18406340, 6361812, 8132483, 1735445, 1988962, 2351134, 2355017, 7892212.
- dodecanoylcarnitine [mitochondria] + L-carnitine [cytosol] <-> dodecanoylcarnitine [cytosol] + L-carnitine [mitochondria]. HMR 2603, encoded by SLC25A29 or SLC22A1 or LOC111183837 or SLC25A20.
- CoA + O-acetylcarnitine <-> acetyl-CoA + L-carnitine in the mitochondria. HMR_2593 (EC 2.3.1.7), encoded by CRAT or CPT2. PMID 14598172, 2351134, 6361812, 8132483.
- CoA + O-propanoylcarnitine <-> L-carnitine + propanoyl-CoA in the mitochondria. HMR_2598 (EC 2.3.1.7), encoded by CRAT or CPT2. PMID 12133002, 4475632, 5810070.
- L-carnitine [mitochondria] + malonyl-carnitin [cytosol] -> L-carnitine [cytosol] + malonyl-carnitin [mitochondria]. HMR_2600, encoded by SLC25A29 or SLC22A1 or LOC111183837 or SLC25A20. PMID 14598172, 18406340, 6361812, 8132483, 1735445, 1988962, 2351134, 2355017, 7892212.
- L-carnitine [cytosol] + tridecanoylcarnitine [mitochondria] <-> L-carnitine [mitochondria] + tridecanoylcarnitine [cytosol]. HMR_2606, encoded by SLC25A29 or SLC22A1 or LOC111183837 or SLC25A20.
- CoA + malonyl-carnitin <-> L-carnitine + malonyl-CoA in the mitochondria. HMR_2601 (EC 2.3.1.7), encoded by CRAT or CPT2. PMID 1735445, 1988962, 2355017, 6361812, 7892212.
- CoA + dodecanoylcarnitine <-> lauroyl-CoA + L-carnitine in the mitochondria. Carnitine O-Acetyltransferase (EC 2.3.1.7), encoded by CRAT or CPT2.
- CoA + tridecanoylcarnitine <-> L-carnitine + tridecanoyl-CoA in the mitochondria. HMR_2607 (EC 2.3.1.7), encoded by CRAT or CPT2.
- L-carnitine [cytosol] + tetradecanoylcarnitine [mitochondria] <-> L-carnitine [mitochondria] + tetradecanoylcarnitine [cytosol]. HMR 2609, encoded by SLC25A29 or SLC22A1 or LOC111183837 or SLC25A20.
- CoA + tetradecanoylcarnitine <-> L-carnitine + myristoyl-CoA in the mitochondria. Carnitine O-Acetyltransferase (EC 2.3.1.7), encoded by CRAT or CPT2.
- L-carnitine [cytosol] + tetradecenoylcarnitine(5) [mitochondria] <-> L-carnitine [mitochondria] + tetradecenoylcarnitine(5) [cytosol]. HMR_2612, encoded by SLC25A29 or SLC22A1 or LOC111183837 or SLC25A20.
- (9E)-tetradecenoyl-CoA + L-carnitine <-> CoA + tetradecenoylcarnitine(5) in the mitochondria. Carnitine O-Acetyltransferase (EC 2.3.1.7), encoded by CRAT or CPT2.
- L-carnitine [cytosol] + tetradecenoylcarnitine(7) [mitochondria] <-> L-carnitine [mitochondria] + tetradecenoylcarnitine(7) [cytosol]. HMR_2616, encoded by SLC25A29 or SLC22A1 or LOC111183837 or SLC25A20.
- (7Z)-tetradecenoyl-CoA + L-carnitine <-> CoA + tetradecenoylcarnitine(7) in the mitochondria. HMR_2618 (EC 2.3.1.7), encoded by CRAT or CPT2.
- L-carnitine [cytosol] + tetradecenoylcarnitine(9) [mitochondria] <-> L-carnitine [mitochondria] + tetradecenoylcarnitine(9) [cytosol]. HMR 2621, encoded by SLC25A29 or SLC22A1 or LOC111183837 or SLC25A20.
- 5-tetradecenoyl-CoA + L-carnitine <-> CoA + tetradecenoylcarnitine(9) in the mitochondria. Carnitine O-Acetyltransferase (EC 2.3.1.7), encoded by CRAT or CPT2.
- L-carnitine [cytosol] + pentadecanoylcarnitine [mitochondria] <-> L-carnitine [mitochondria] + pentadecanoylcarnitine [cytosol]. HMR 2624, encoded by SLC25A29 or SLC22A1 or LOC111183837 or SLC25A20.
- CoA + pentadecanoylcarnitine <-> L-carnitine + pentadecanoyl-CoA in the mitochondria. HMR_2625 (EC 2.3.1.7), encoded by CRAT or CPT2.
- L-carnitine [cytosol] + L-palmitoylcarnitine [mitochondria] <-> L-carnitine [mitochondria] + L-palmitoylcarnitine [cytosol]. HMR_2629, encoded by SLC25A29 or SLC22A1 or LOC111183837 or SLC25A20. PMID 14598172, 18406340, 6361812, 8132483, 1735445, 1988962, 2351134, 2355017, 7892212, 9399886.
- CoA + L-palmitoylcarnitine <-> L-carnitine + palmitoyl-CoA in the mitochondria. HMR_2630 (EC 2.3.1.7), encoded by CRAT or CPT2. PMID 1735445, 1988962, 2355017, 6361812, 7892212, 7711730.
- hexadecenoylcarnitine(9) [mitochondria] + L-carnitine [cytosol] <-> hexadecenoylcarnitine(9) [cytosol] + L-carnitine [mitochondria]. HMR 2634, encoded by SLC25A29 or SLC22A1 or LOC111183837 or SLC25A20.
- 7-hexadecenoyl-CoA + L-carnitine <-> CoA + hexadecenoylcarnitine(9) in the mitochondria. Carnitine O-Acetyltransferase (EC 2.3.1.7), encoded by CRAT or CPT2.
- L-carnitine [cytosol] + palmitoleoyl-carnitine [mitochondria] <-> L-carnitine [mitochondria] + palmitoleoyl-carnitine [cytosol]. HMR_2638, encoded by SLC25A29 or SLC22A1 or LOC111183837 or SLC25A20. PMID 14598172, 18406340, 6361812, 8132483, 1735445, 1988962, 2351134, 2355017, 7892212.
- CoA + palmitoleoyl-carnitine <-> L-carnitine + palmitoleoyl-CoA in the mitochondria. HMR_2640 (EC 2.3.1.7), encoded by CRAT or CPT2. PMID 1735445, 1988962, 2355017, 6361812, 7892212.
- heptadecanoylcarnitine [mitochondria] + L-carnitine [cytosol] <-> heptadecanoylcarnitine [cytosol] + L-carnitine [mitochondria]. HMR 2644, encoded by SLC25A29 or SLC22A1 or LOC111183837 or SLC25A20.
- CoA + heptadecanoylcarnitine <-> heptadecanoyl-CoA + L-carnitine in the mitochondria. HMR_2646 (EC 2.3.1.7), encoded by CRAT or CPT2.
- heptadecenoylcarnitine(7) [mitochondria] + L-carnitine [cytosol] <-> heptadecenoylcarnitine(7) [cytosol] + L-carnitine [mitochondria]. HMR 2649, encoded by SLC25A29 or SLC22A1 or LOC111183837 or SLC25A20.
- (10Z)-heptadecenoyl-CoA + L-carnitine <-> CoA + heptadecenoylcarnitine(7) in the mitochondria. Carnitine O-Acetyltransferase (EC 2.3.1.7), encoded by CRAT or CPT2.
- heptadecenoylcarnitine(8) [mitochondria] + L-carnitine [cytosol] <-> heptadecenoylcarnitine(8) [cytosol] + L-carnitine [mitochondria]. HMR 2652, encoded by SLC25A29 or SLC22A1 or LOC111183837 or SLC25A20.
- 9-heptadecenoyl-CoA + L-carnitine <-> CoA + heptadecenoylcarnitine(8) in the mitochondria. Carnitine O-Acetyltransferase (EC 2.3.1.7), encoded by CRAT or CPT2.
- L-carnitine [cytosol] + stearoylcarnitine [mitochondria] <-> L-carnitine [mitochondria] + stearoylcarnitine [cytosol]. HMR_2655, encoded by SLC25A29 or SLC22A1 or LOC111183837 or SLC25A20.
- CoA + stearoylcarnitine <-> L-carnitine + stearoyl-CoA in the mitochondria. HMR_2656 (EC 2.3.1.7), encoded by CRAT or CPT2.
- L-carnitine [cytosol] + octadecenoylcarnitine(5) [mitochondria] <-> L-carnitine [mitochondria] + octadecenoylcarnitine(5) [cytosol]. HMR_2658, encoded by SLC25A29 or SLC22A1 or LOC111183837 or SLC25A20.
- (13Z)-octadecenoyl-CoA + L-carnitine <-> CoA + octadecenoylcarnitine(5) in the mitochondria. Carnitine O-Acetyltransferase (EC 2.3.1.7), encoded by CRAT or CPT2.
- L-carnitine [cytosol] + octadecenoylcarnitine(7) [mitochondria] <-> L-carnitine [mitochondria] + octadecenoylcarnitine(7) [cytosol]. HMR 2661, encoded by SLC25A29 or SLC22A1 or LOC111183837 or SLC25A20.
- CoA + octadecenoylcarnitine(7) <-> cis-vaccenoyl-CoA + L-carnitine in the mitochondria. HMR_2662 (EC 2.3.1.7), encoded by CRAT or CPT2.
- L-carnitine [cytosol] + L-oleoylcarnitine [mitochondria] <-> L-carnitine [mitochondria] + L-oleoylcarnitine [cytosol]. HMR_2664, encoded by SLC25A29 or SLC22A1 or LOC111183837 or SLC25A20. PMID 14598172, 18406340, 6361812, 8132483, 1735445, 1988962, 2351134, 2355017, 7892212.
- CoA + L-oleoylcarnitine <-> L-carnitine + oleoyl-CoA in the mitochondria. HMR_2665 (EC 2.3.1.7), encoded by CRAT or CPT2. PMID 1735445, 1988962, 2355017, 6361812, 7892212.
- (9E)-octadecenoylcarnitine [cytosol] + L-carnitine [mitochondria] <-> (9E)-octadecenoylcarnitine [mitochondria] + L-carnitine [cytosol]. HMR 2667, encoded by SLC25A29 or SLC22A1 or LOC111183837 or SLC25A20.
- (9E)-octadecenoyl-CoA + L-carnitine <-> (9E)-octadecenoylcarnitine + CoA in the mitochondria. Carnitine O-Acetyltransferase (EC 2.3.1.7), encoded by CRAT or CPT2.
- L-carnitine [cytosol] + octadecenoylcarnitine(11) [mitochondria] <-> L-carnitine [mitochondria] + octadecenoylcarnitine(11) [cytosol]. HMR 2670, encoded by SLC25A29 or SLC22A1 or LOC111183837 or SLC25A20.
- (7Z)-octadecenoyl-CoA + L-carnitine <-> CoA + octadecenoylcarnitine(11) in the mitochondria. Carnitine O-Acetyltransferase (EC 2.3.1.7), encoded by CRAT or CPT2.
- (6Z,9Z)-octadecadienoylcarnitine [cytosol] + L-carnitine [mitochondria] <-> (6Z,9Z)-octadecadienoylcarnitine [mitochondria] + L-carnitine [cytosol]. HMR 2673, encoded by SLC25A29 or SLC22A1 or LOC111183837 or SLC25A20.
- (6Z,9Z)-octadecadienoyl-CoA + L-carnitine <-> (6Z,9Z)-octadecadienoylcarnitine + CoA in the mitochondria. HMR_2674 (EC 2.3.1.7), encoded by CRAT or CPT2.
- L-carnitine [cytosol] + nonadecanoylcarnitine [mitochondria] <-> L-carnitine [mitochondria] + nonadecanoylcarnitine [cytosol]. HMR 2676, encoded by SLC25A29 or SLC22A1 or LOC111183837 or SLC25A20.
- CoA + nonadecanoylcarnitine <-> L-carnitine + nonadecanoyl-CoA in the mitochondria. Carnitine O-Acetyltransferase (EC 2.3.1.7), encoded by CRAT or CPT2.
- eicosanoylcarnitine [mitochondria] + L-carnitine [cytosol] <-> eicosanoylcarnitine [cytosol] + L-carnitine [mitochondria]. HMR 2679, encoded by SLC25A29 or SLC22A1 or LOC111183837 or SLC25A20.
- CoA + eicosanoylcarnitine <-> eicosanoyl-CoA + L-carnitine in the mitochondria. HMR_2680 (EC 2.3.1.7), encoded by CRAT or CPT2.
- eicosenoylcarnitine(7) [mitochondria] + L-carnitine [cytosol] <-> eicosenoylcarnitine(7) [cytosol] + L-carnitine [mitochondria]. HMR 2682, encoded by SLC25A29 or SLC22A1 or LOC111183837 or SLC25A20.
- (13Z)-eicosenoyl-CoA + L-carnitine <-> CoA + eicosenoylcarnitine(7) in the mitochondria. Carnitine O-Acetyltransferase (EC 2.3.1.7), encoded by CRAT or CPT2.
- eicosenoylcarnitine(9) [mitochondria] + L-carnitine [cytosol] <-> eicosenoylcarnitine(9) [cytosol] + L-carnitine [mitochondria]. HMR 2685, encoded by SLC25A29 or SLC22A1 or LOC111183837 or SLC25A20.
- (11Z)-eicosenoyl-CoA + L-carnitine <-> CoA + eicosenoylcarnitine(9) in the mitochondria. Carnitine O-Acetyltransferase (EC 2.3.1.7), encoded by CRAT or CPT2.
- eicosenoylcarnitine(11) [mitochondria] + L-carnitine [cytosol] <-> eicosenoylcarnitine(11) [cytosol] + L-carnitine [mitochondria]. HMR 2688, encoded by SLC25A29 or SLC22A1 or LOC111183837 or SLC25A20.
- 9-eicosenoyl-CoA + L-carnitine <-> CoA + eicosenoylcarnitine(11) in the mitochondria. Carnitine O-Acetyltransferase (EC 2.3.1.7), encoded by CRAT or CPT2.
- (8Z,11Z)-eicosadienoylcarnitine [cytosol] + L-carnitine [mitochondria] <-> (8Z,11Z)-eicosadienoylcarnitine [mitochondria] + L-carnitine [cytosol]. HMR 2691, encoded by SLC25A29 or SLC22A1 or LOC111183837 or SLC25A20.
- (8Z,11Z)-eicosadienoyl-CoA + L-carnitine <-> (8Z,11Z)-eicosadienoylcarnitine + CoA in the mitochondria. Carnitine O-Acetyltransferase (EC 2.3.1.7), encoded by CRAT or CPT2.
- (5Z,8Z,11Z)-eicosatrienoylcarnitine [cytosol] + L-carnitine [mitochondria] <-> (5Z,8Z,11Z)-eicosatrienoylcarnitine [mitochondria] + L-carnitine [cytosol]. HMR 2695, encoded by SLC25A29 or SLC22A1 or LOC111183837 or SLC25A20.
- (5Z,8Z,11Z)-eicosatrienoyl-CoA + L-carnitine <-> (5Z,8Z,11Z)-eicosatrienoylcarnitine + CoA in the mitochondria. Carnitine O-Acetyltransferase (EC 2.3.1.7), encoded by CRAT or CPT2.
- heneicosanoylcarnitine [mitochondria] + L-carnitine [cytosol] <-> heneicosanoylcarnitine [cytosol] + L-carnitine [mitochondria]. HMR 2700, encoded by SLC25A29 or SLC22A1 or LOC111183837 or SLC25A20.
- CoA + heneicosanoylcarnitine <-> heneicosanoyl-CoA + L-carnitine in the mitochondria. Carnitine O-Acetyltransferase (EC 2.3.1.7), encoded by CRAT or CPT2.
- docosanoylcarnitine [mitochondria] + L-carnitine [cytosol] <-> docosanoylcarnitine [cytosol] + L-carnitine [mitochondria]. HMR 2703, encoded by SLC25A29 or SLC22A1 or LOC111183837 or SLC25A20.
- CoA + docosanoylcarnitine <-> docosanoyl-CoA + L-carnitine in the mitochondria. Carnitine O-Acetyltransferase (EC 2.3.1.7), encoded by CRAT or CPT2.
- docosenoylcarnitine [mitochondria] + L-carnitine [cytosol] <-> docosenoylcarnitine [cytosol] + L-carnitine [mitochondria]. HMR 2706, encoded by SLC25A29 or SLC22A1 or LOC111183837 or SLC25A20.
- (13Z)-docosenoyl-CoA + L-carnitine <-> CoA + docosenoylcarnitine in the mitochondria. Carnitine O-Acetyltransferase (EC 2.3.1.7), encoded by CRAT or CPT2.
- docosenoylcarnitine(11) [mitochondria] + L-carnitine [cytosol] <-> docosenoylcarnitine(11) [cytosol] + L-carnitine [mitochondria]. HMR 2709, encoded by SLC25A29 or SLC22A1 or LOC111183837 or SLC25A20.
- (11Z)-docosenoyl-CoA + L-carnitine <-> CoA + docosenoylcarnitine(11) in the mitochondria. Carnitine O-Acetyltransferase (EC 2.3.1.7), encoded by CRAT or CPT2.
- L-carnitine [cytosol] + octadecatrienoylcarnitine [mitochondria] <-> L-carnitine [mitochondria] + octadecatrienoylcarnitine [cytosol]. HMR 2712, encoded by SLC25A29 or SLC22A1 or LOC111183837 or SLC25A20.
- CoA + octadecatrienoylcarnitine <-> L-carnitine + linolenoyl-CoA in the mitochondria. Carnitine O-Acetyltransferase (EC 2.3.1.7), encoded by CRAT or CPT2.
- (6Z,9Z,12Z,15Z)-octadecatetraenoylcarnitine [cytosol] + L-carnitine [mitochondria] <-> (6Z,9Z,12Z,15Z)-octadecatetraenoylcarnitine [mitochondria] + L-carnitine [cytosol]. HMR 2715, encoded by SLC25A29 or SLC22A1 or LOC111183837 or SLC25A20.
- (6Z,9Z,12Z,15Z)-octadecatetraenoyl-CoA + L-carnitine <-> (6Z,9Z,12Z,15Z)-octadecatetraenoylcarnitine + CoA in the mitochondria. HMR_2716 (EC 2.3.1.7), encoded by CRAT or CPT2.
- (8Z,11Z,14Z,17Z)-eicosatetraenoylcarnitine [cytosol] + L-carnitine [mitochondria] <-> (8Z,11Z,14Z,17Z)-eicosatetraenoylcarnitine [mitochondria] + L-carnitine [cytosol]. HMR 2718, encoded by SLC25A29 or SLC22A1 or LOC111183837 or SLC25A20.
- (8Z,11Z,14Z,17Z)-eicosatetraenoyl-CoA + L-carnitine <-> (8Z,11Z,14Z,17Z)-eicosatetraenoylcarnitine + CoA in the mitochondria. HMR_2719 (EC 2.3.1.7), encoded by CRAT or CPT2.
- (5Z,8Z,11Z,14Z,17Z)-eicosapentaenoylcarnitine [cytosol] + L-carnitine [mitochondria] <-> (5Z,8Z,11Z,14Z,17Z)-eicosapentaenoylcarnitine [mitochondria] + L-carnitine [cytosol]. HMR 2722, encoded by SLC25A29 or SLC22A1 or LOC111183837 or SLC25A20.
- (5Z,8Z,11Z,14Z,17Z)-eicosapentaenoyl-CoA + L-carnitine <-> (5Z,8Z,11Z,14Z,17Z)-eicosapentaenoylcarnitine + CoA in the mitochondria. HMR_2724 (EC 2.3.1.7), encoded by CRAT or CPT2.
- (7Z,10Z,13Z,16Z,19Z)-docosapentaenoylcarnitine [cytosol] + L-carnitine [mitochondria] <-> (7Z,10Z,13Z,16Z,19Z)-docosapentaenoylcarnitine [mitochondria] + L-carnitine [cytosol]. HMR 2727, encoded by SLC25A29 or SLC22A1 or LOC111183837 or SLC25A20.
- (7Z,10Z,13Z,16Z,19Z)-docosapentaenoyl-CoA + L-carnitine <-> (7Z,10Z,13Z,16Z,19Z)-docosapentaenoylcarnitine + CoA in the mitochondria. HMR_2729 (EC 2.3.1.7), encoded by CRAT or CPT2.
- docosahexaenoylcarnitine [mitochondria] + L-carnitine [cytosol] <-> docosahexaenoylcarnitine [cytosol] + L-carnitine [mitochondria]. HMR 2731, encoded by SLC25A29 or SLC22A1 or LOC111183837 or SLC25A20.
- (4Z,7Z,10Z,13Z,16Z,19Z)-docosahexaenoyl-CoA + L-carnitine <-> CoA + docosahexaenoylcarnitine in the mitochondria. HMR_2732 (EC 2.3.1.7), encoded by CRAT or CPT2.
- (11Z,14Z,17Z)-eicosatrienoylcarnitine [cytosol] + L-carnitine [mitochondria] <-> (11Z,14Z,17Z)-eicosatrienoylcarnitine [mitochondria] + L-carnitine [cytosol]. HMR 2734, encoded by SLC25A29 or SLC22A1 or LOC111183837 or SLC25A20.
- (11Z,14Z,17Z)-eicosatrienoyl-CoA + L-carnitine <-> (11Z,14Z,17Z)-eicosatrienoylcarnitine + CoA in the mitochondria. Carnitine O-Acetyltransferase (EC 2.3.1.7), encoded by CRAT or CPT2.
- 13,16,19-docosatrienoylcarnitine [cytosol] + L-carnitine [mitochondria] <-> 13,16,19-docosatrienoylcarnitine [mitochondria] + L-carnitine [cytosol]. HMR 2737, encoded by SLC25A29 or SLC22A1 or LOC111183837 or SLC25A20.
- 13,16,19-docosatrienoyl-CoA + L-carnitine <-> 13,16,19-docosatrienoylcarnitine + CoA in the mitochondria. Carnitine O-Acetyltransferase (EC 2.3.1.7), encoded by CRAT or CPT2.
- 10,13,16,19-docosatetraenoylcarnitine [cytosol] + L-carnitine [mitochondria] <-> 10,13,16,19-docosatetraenoylcarnitine [mitochondria] + L-carnitine [cytosol]. HMR 2740, encoded by SLC25A29 or SLC22A1 or LOC111183837 or SLC25A20.
- 10,13,16,19-docosatetraenoyl-CoA + L-carnitine <-> 10,13,16,19-docosatetraenoylcarnitine + CoA in the mitochondria. Carnitine O-Acetyltransferase (EC 2.3.1.7), encoded by CRAT or CPT2.
- L-carnitine [cytosol] + linoleic-carnitine [mitochondria] <-> L-carnitine [mitochondria] + linoleic-carnitine [cytosol]. HMR_2744, encoded by SLC25A29 or SLC22A1 or LOC111183837 or SLC25A20.
- gamma-linolenoylcarnitine [mitochondria] + L-carnitine [cytosol] <-> gamma-linolenoylcarnitine [cytosol] + L-carnitine [mitochondria]. HMR_2748, encoded by SLC25A29 or SLC22A1 or LOC111183837 or SLC25A20.
- CoA + gamma-linolenoylcarnitine <-> gamma-linolenoyl-CoA + L-carnitine in the mitochondria. HMR_2750 (EC 2.3.1.7), encoded by CRAT or CPT2.
- eicosatrienoylcarnitine [mitochondria] + L-carnitine [cytosol] <-> eicosatrienoylcarnitine [cytosol] + L-carnitine [mitochondria]. HMR 2753, encoded by SLC25A29 or SLC22A1 or LOC111183837 or SLC25A20.
- CoA + eicosatrienoylcarnitine <-> dihomo-gamma-linolenoyl-CoA + L-carnitine in the mitochondria. HMR_2754 (EC 2.3.1.7), encoded by CRAT or CPT2.
- arachidonyl-carnitine [mitochondria] + L-carnitine [cytosol] <-> arachidonyl-carnitine [cytosol] + L-carnitine [mitochondria]. HMR 2757, encoded by SLC25A29 or SLC22A1 or LOC111183837 or SLC25A20.
- arachidonyl-carnitine + CoA <-> arachidonyl-CoA + L-carnitine in the mitochondria. HMR_2758 (EC 2.3.1.7), encoded by CRAT or CPT2.
- L-carnitine [cytosol] + ocosatetraenoylcarnitine [mitochondria] <-> L-carnitine [mitochondria] + ocosatetraenoylcarnitine [cytosol]. HMR 2760, encoded by SLC25A29 or SLC22A1 or LOC111183837 or SLC25A20.
- (7Z,10Z,13Z,16Z)-docosatetraenoyl-CoA + L-carnitine <-> CoA + ocosatetraenoylcarnitine in the mitochondria. HMR_2761 (EC 2.3.1.7), encoded by CRAT or CPT2.
- (4Z,7Z,10Z,13Z,16Z)-docosapentaenoylcarnitine [cytosol] + L-carnitine [mitochondria] <-> (4Z,7Z,10Z,13Z,16Z)-docosapentaenoylcarnitine [mitochondria] + L-carnitine [cytosol]. HMR 2764, encoded by SLC25A29 or SLC22A1 or LOC111183837 or SLC25A20.
- (4Z,7Z,10Z,13Z,16Z)-docosapentaenoyl-CoA + L-carnitine <-> (4Z,7Z,10Z,13Z,16Z)-docosapentaenoylcarnitine + CoA in the mitochondria. HMR_2766 (EC 2.3.1.7), encoded by CRAT or CPT2.
- eicosadienoylcarnitine [mitochondria] + L-carnitine [cytosol] <-> eicosadienoylcarnitine [cytosol] + L-carnitine [mitochondria]. HMR 2769, encoded by SLC25A29 or SLC22A1 or LOC111183837 or SLC25A20.
- (11Z,14Z)-eicosadienoyl-CoA + L-carnitine <-> CoA + eicosadienoylcarnitine in the mitochondria. Carnitine O-Acetyltransferase (EC 2.3.1.7), encoded by CRAT or CPT2.
- (13Z,16Z)-docosadienoylcarnitine [cytosol] + L-carnitine [mitochondria] <-> (13Z,16Z)-docosadienoylcarnitine [mitochondria] + L-carnitine [cytosol]. HMR 2772, encoded by SLC25A29 or SLC22A1 or LOC111183837 or SLC25A20.
- (13Z,16Z)-docosadienoyl-CoA + L-carnitine <-> (13Z,16Z)-docosadienoylcarnitine + CoA + H+ in the mitochondria. Carnitine O-Acetyltransferase (EC 2.3.1.7), encoded by CRAT or CPT2.
- 10,13,16-docosatrienoylcarnitine [cytosol] + L-carnitine [mitochondria] <-> 10,13,16-docosatrienoylcarnitine [mitochondria] + L-carnitine [cytosol]. HMR 2775, encoded by SLC25A29 or SLC22A1 or LOC111183837 or SLC25A20.
- 10,13,16-docosatrienoyl-CoA + L-carnitine <-> 10,13,16-docosatrienoylcarnitine + CoA in the mitochondria. Carnitine O-Acetyltransferase (EC 2.3.1.7), encoded by CRAT or CPT2.
- 4,8-dimethylnonanoylcarnitine [cytosol] + L-carnitine [mitochondria] <-> 4,8-dimethylnonanoylcarnitine [mitochondria] + L-carnitine [cytosol]. HMR 3520, no gene assigned.
- 4(R),8-dimethyl-nonanoyl-CoA + L-carnitine <-> 4,8-dimethylnonanoylcarnitine + CoA in the mitochondria. HMR_3519, no gene assigned.
- 2,6-dimethylheptanoyl-carnitine [cytosol] + L-carnitine [mitochondria] <-> 2,6-dimethylheptanoyl-carnitine [mitochondria] + L-carnitine [cytosol]. HMR 8418, no gene assigned.
- 2(S),6-dimethyl-heptanoyl-CoA + L-carnitine <-> 2,6-dimethylheptanoyl-carnitine + CoA in the mitochondria. HMR_8417, no gene assigned.
- CoA + linoleic-carnitine -> L-carnitine + linoleoyl-CoA in the mitochondria. HMR_2745 (EC 2.3.1.7), encoded by CRAT or CPT2.

Genes: SLC25A20, CRAT, CPT2, CROT, SLC25A29, SLC22A1, LOC111183837